Pathway: Fatty acid degradation - Paenisporosarcina cavernae
KEGG pathway paek00071
Organism: Paenisporosarcina cavernae (Prokaryotes > Bacteria > Bacilli > Paenisporosarcina)
Projected from a reference pathway through KEGG orthologs, so not all of it need apply to this organism.
Only part of this genome's gene assignments is listed here.
Class: Metabolism > Lipid metabolism

beta-Oxidation (module M00087, complete in this genome)
1) Palmitoyl-CoA => trans-Hexadec-2-enoyl-CoA. Palmitoyl-CoA + FAD <=> trans-Hexadec-2-enoyl-CoA + FADH2 (R01279, EC 1.3.8.7). Catalysed by acyl-CoA dehydrogenase: D3873_01805.
2) trans-Hexadec-2-enoyl-CoA <=> (S)-3-Hydroxyhexadecanoyl-CoA. Reaction R04738.
3) (S)-3-Hydroxyhexadecanoyl-CoA <=> 3-Oxopalmitoyl-CoA. (S)-3-Hydroxyhexadecanoyl-CoA + NAD+ <=> 3-Oxopalmitoyl-CoA + NADH + H+ (R04737, EC 1.1.1.35). Catalysed by 3-hydroxyacyl-CoA dehydrogenase: D3873_09280.
4) 3-Oxopalmitoyl-CoA <=> Tetradecanoyl-CoA + Acetyl-CoA. Reaction R03991.
5) Tetradecanoyl-CoA => trans-Tetradec-2-enoyl-CoA. Tetradecanoyl-CoA + FAD <=> trans-Tetradec-2-enoyl-CoA + FADH2 (R03990, EC 1.3.8.7). Catalysed by acyl-CoA dehydrogenase: D3873_01805.
6) trans-Tetradec-2-enoyl-CoA <=> (S)-3-Hydroxytetradecanoyl-CoA. Reaction R04740.
7) (S)-3-Hydroxytetradecanoyl-CoA <=> 3-Oxotetradecanoyl-CoA. (S)-3-Hydroxytetradecanoyl-CoA + NAD+ <=> 3-Oxotetradecanoyl-CoA + NADH (R04739, EC 1.1.1.35). Catalysed by 3-hydroxyacyl-CoA dehydrogenase: D3873_09280.
8) 3-Oxotetradecanoyl-CoA <=> Lauroyl-CoA + Acetyl-CoA. Reaction R03858.
9) Lauroyl-CoA => 2-trans-Dodecenoyl-CoA. Lauroyl-CoA + FAD <=> 2-trans-Dodecenoyl-CoA + FADH2 (R03857, EC 1.3.8.7). Catalysed by acyl-CoA dehydrogenase: D3873_01805.
10) 2-trans-Dodecenoyl-CoA <=> (S)-3-Hydroxydodecanoyl-CoA. Reaction R04170.
11) (S)-3-Hydroxydodecanoyl-CoA <=> 3-Oxododecanoyl-CoA. (S)-3-Hydroxydodecanoyl-CoA + NAD+ <=> 3-Oxododecanoyl-CoA + NADH + H+ (R04741, EC 1.1.1.35). Catalysed by 3-hydroxyacyl-CoA dehydrogenase: D3873_09280.
12) 3-Oxododecanoyl-CoA <=> Decanoyl-CoA + Acetyl-CoA. Reaction R04742.
13) Decanoyl-CoA => trans-Dec-2-enoyl-CoA. Decanoyl-CoA + FAD <=> trans-Dec-2-enoyl-CoA + FADH2 (R04754, EC 1.3.8.7). Catalysed by acyl-CoA dehydrogenase: D3873_01805.
14) trans-Dec-2-enoyl-CoA <=> (S)-Hydroxydecanoyl-CoA. Reaction R04744.
15) (S)-Hydroxydecanoyl-CoA <=> 3-Oxodecanoyl-CoA. (S)-Hydroxydecanoyl-CoA + NAD+ <=> 3-Oxodecanoyl-CoA + NADH + H+ (R04743, EC 1.1.1.35). Catalysed by 3-hydroxyacyl-CoA dehydrogenase: D3873_09280.
16) 3-Oxodecanoyl-CoA <=> Octanoyl-CoA + Acetyl-CoA. Reaction R03778.
17) Octanoyl-CoA => trans-Oct-2-enoyl-CoA. Octanoyl-CoA + FAD <=> trans-Oct-2-enoyl-CoA + FADH2 (R03777, EC 1.3.8.7). Catalysed by acyl-CoA dehydrogenase: D3873_01805.
18) trans-Oct-2-enoyl-CoA <=> (S)-3-Hydroxyoctanoyl-CoA. Reaction R04746.
19) (S)-3-Hydroxyoctanoyl-CoA <=> 3-Oxooctanoyl-CoA. (S)-3-Hydroxyoctanoyl-CoA + NAD+ <=> 3-Oxooctanoyl-CoA + NADH + H+ (R04745, EC 1.1.1.35). Catalysed by 3-hydroxyacyl-CoA dehydrogenase: D3873_09280.
20) 3-Oxooctanoyl-CoA <=> Hexanoyl-CoA + Acetyl-CoA. Reaction R04747.
21) Hexanoyl-CoA => trans-Hex-2-enoyl-CoA. Hexanoyl-CoA + FAD <=> trans-Hex-2-enoyl-CoA + FADH2 (R04751, EC 1.3.8.1, 1.3.8.7). Catalysed by butyryl-CoA dehydrogenase: D3873_02540; acyl-CoA dehydrogenase: D3873_01805.
22) trans-Hex-2-enoyl-CoA <=> (S)-Hydroxyhexanoyl-CoA. Reaction R04749.
23) (S)-Hydroxyhexanoyl-CoA <=> 3-Oxohexanoyl-CoA. (S)-Hydroxyhexanoyl-CoA + NAD+ <=> 3-Oxohexanoyl-CoA + NADH + H+ (R04748, EC 1.1.1.35). Catalysed by 3-hydroxyacyl-CoA dehydrogenase: D3873_09280.
24) 3-Oxohexanoyl-CoA <=> Butanoyl-CoA + Acetyl-CoA. Acetyl-CoA + Butanoyl-CoA <=> CoA + 3-Oxohexanoyl-CoA (R01177, EC 2.3.1.9). Catalysed by acetyl-CoA C-acetyltransferase: D3873_02525, D3873_05355.
25) Butanoyl-CoA => Crotonoyl-CoA. Butanoyl-CoA + FAD <=> FADH2 + Crotonoyl-CoA (R01175, EC 1.3.8.1, 1.3.8.7). Catalysed by butyryl-CoA dehydrogenase: D3873_02540; acyl-CoA dehydrogenase: D3873_01805.
26) Crotonoyl-CoA <=> (S)-3-Hydroxybutanoyl-CoA. Reaction R03026.
27) (S)-3-Hydroxybutanoyl-CoA <=> Acetoacetyl-CoA. (S)-3-Hydroxybutanoyl-CoA + NAD+ <=> Acetoacetyl-CoA + NADH + H+ (R01975, EC 1.1.1.35). Catalysed by 3-hydroxyacyl-CoA dehydrogenase: D3873_09280.
28) Acetoacetyl-CoA <=> Acetyl-CoA. 2 Acetyl-CoA <=> CoA + Acetoacetyl-CoA (R00238, EC 2.3.1.9). Catalysed by acetyl-CoA C-acetyltransferase: D3873_02525, D3873_05355.

Further reactions
Hexadecanoic acid <=> Palmitoyl-CoA. ATP + Hexadecanoic acid + CoA <=> AMP + Palmitoyl-CoA + Diphosphate (R01280, EC 6.2.1.3). Catalysed by long-chain-fatty-acid---CoA ligase: D3873_07780, D3873_09825, D3873_10665.
Aldehyde <=> Fatty acid. Aldehyde + NAD+ + H2O <=> Fatty acid + NADH + H+ (R00631, EC 1.2.1.3). Catalysed by aldehyde dehydrogenase (NAD+): D3873_09685.

Modules complete in this genome
beta-Oxidation, acyl-CoA synthesis (M00086)
beta-Oxidation (M00087)
